RNA biosynthesis > transcriptional regulation > Homeobox  transcription factor superfamily > transcription factor (NDX)
Utricularia gibba, MapMan bin assignment (PLAZA 5.0)

Identifier: 15.5.3.11
Parent bin: RNA biosynthesis > transcriptional regulation > Homeobox  transcription factor superfamily

Genes assigned to this bin (1):
- unitig_0.g1186
